Drug metabolism in Parabacteroides distasonis ERR1022415
Subsystem of AGORA2 Parabacteroides distasonis ERR1022415, a genome-scale metabolic model of Parabacteroides distasonis ERR1022415, version 2.01. It holds 4 reactions.
Reactions are grouped by the subsystem they have in other AGORA2 strains.

- ATP [cytoplasm] + Water [cytoplasm] + potassium [periplasm] → ADP [cytoplasm] + proton [periplasm] + potassium [cytoplasm] + hydrogenphosphate [cytoplasm]. H+/K+ Gastric/Non-Gastric P-ATPase And ABC ATPase, periplasmatic (EC 3.6.3.10, 3.6.3.12), no gene assigned.
- 2 Water + Kestose (2 fru, 1 glc inulin-type fructo-oligosaccharide) → 2 D-Fructose + D-glucose in the periplasm. Beta-2-1 fructan degradation, extracellular, periplasmatic, no gene assigned.
- 4 Water + Kestopentaose (4 fru, 1 glc inulin-type fructo-oligosaccharide) → 4 D-Fructose + D-glucose in the periplasm. Beta-2-1 fructan degradation, extracellular, periplasmatic, no gene assigned.
- 3 Water + Kestotetraose (3 fru, 1 glc inulin-type fructo-oligosaccharide) → 3 D-Fructose + D-glucose in the periplasm. Beta-2-1 fructan degradation, extracellular, periplasmatic, no gene assigned.